# Ribosome - Blastomyces gilchristii
KEGG pathway bgh03010
Organism: Blastomyces gilchristii (Eukaryotes > Fungi > Ascomycetes > Eurotiomycetes)
The steps and any description are KEGG's general ones. This genome's genes are matched to them by orthology.
Class: Genetic Information Processing > Translation

Genes
* BDBG_02524: 30S ribosomal protein S2 [K02967]
* BDBG_06124: mitochondrial 37S ribosomal protein NAM9 [K02986]
* BDBG_01025: mitochondrial 37S ribosomal protein MRPS5 [K02988]
* BDBG_09350: mitochondrial 37S ribosomal protein YmS16 [K02990]
* BDBG_03173: 30S ribosomal protein S7 [K02992]
* BDBG_09373: 40S ribosomal protein S8 [K02994]
* BDBG_07736: mitochondrial 37S ribosomal protein MRPS9 [K02996]
* BDBG_09435: mitochondrial 37S ribosomal protein RSM10 [K02946]
* BDBG_05935: 37S ribosomal protein S11 [K02948]
* BDBG_08903: putative mitochondrial 37S ribosomal protein MRPS12 [K02950]
* BDBG_01831: putative mitochondrial 37S ribosomal protein SWS2 [K02952]
* BDBG_00437: mitochondrial 37S ribosomal protein MRP2 [K02954]
* BDBG_00937: mitochondrial 37S ribosomal protein MRPS16 [K02959]
* BDBG_05409: mitochondrial 37S ribosomal protein RSM18 [K02963]
* BDBG_08779: 40S ribosomal protein S2 [K02981]
* BDBG_05001: 40S ribosomal protein S3 [K02985]
* BDBG_07832: 40S ribosomal protein S1 [K02984]
* BDBG_00775: 40S ribosomal protein S4 [K02987]
* BDBG_08385: 40S ribosomal protein S5 [K02989]
* BDBG_03506: 40S ribosomal protein S6 [K02991]
* BDBG_02910: 40S ribosomal protein S7 [K02993]
* BDBG_08849: 40S ribosomal protein S8 [K02995]
* BDBG_00792: 40S ribosomal protein S9 [K02997]
* BDBG_00291: 30S ribosomal protein S10e [K02947]
* BDBG_09301: 40S ribosomal protein S11 [K02949]
* BDBG_04983: 40S ribosomal protein S12 [K02951]
* BDBG_04559: 40S ribosomal protein S13 [K02953]
* BDBG_07096: 40S ribosomal protein S14 [K02955]
* BDBG_04434: 40S ribosomal protein S15 [K02958]
* BDBG_07510: 40S ribosomal protein S22 [K02957]
* BDBG_07098: 40S ribosomal protein S16 [K02960]
* BDBG_07076: 40S ribosomal protein S17 [K02962]
* BDBG_08834: 40S ribosomal protein S18 [K02964]
* BDBG_04635: 40S ribosomal protein S19 [K02966]
* BDBG_05108: 40S ribosomal protein S20 [K02969]
* BDBG_04758: 40S ribosomal protein S21 [K02971]
* BDBG_03870: 40S ribosomal protein S23 [K02973]
* BDBG_04007: 40S ribosomal protein S24 [K02974]
* BDBG_07590: 40S ribosomal protein S25 [K02975]
* BDBG_02549: 40S ribosomal protein S26 [K02976]
* BDBG_06724: 40S ribosomal protein S27 [K02978]
* BDBG_02849: ubiquitin-40S ribosomal protein S31 fusion protein [K02977]
* BDBG_09054: 40S ribosomal protein S28 [K02979]
* BDBG_05411: 40S ribosomal protein S29 [K02980]
* BDBG_06951: 40S ribosomal protein S30 [K02983]
* BDBG_03104: 40S ribosomal protein S0 [K02998]
* BDBG_01352: mitochondrial 54S ribosomal protein MRPL1 [K02863]
* BDBG_05895: mitochondrial 54S ribosomal protein RML2 [K02886]
* BDBG_08283: mitochondrial 54S ribosomal protein YmL6 [K02926]
* BDBG_03666: mitochondrial 54S ribosomal protein YmL7/YmL5 [K02931]
* BDBG_02038: mitochondrial 54S ribosomal protein YmL16 [K02933]
* BDBG_06113: putative mitochondrial 54S ribosomal protein MNP1 [K02935]
* BDBG_07271: uncharacterized protein [K02864]
* BDBG_04402: mitochondrial 54S ribosomal protein YmL19 [K02867]
* BDBG_07099: mitochondrial 54S ribosomal protein YmL23 [K02871]
* BDBG_06801: mitochondrial 54S ribosomal protein YmL10/YmL18 [K02876]
* BDBG_03873: mitochondrial 54S ribosomal protein YmL8 [K02879]
* BDBG_01311: mitochondrial ribosomal protein [K02884]
* BDBG_01883: aconitate hydratase [K02888]
* BDBG_04416: mitochondrial 54S ribosomal protein YmL41 [K02892]
* BDBG_02596: KOW domain-containing protein domain-containing protein [K02895]
* BDBG_01277: 50S ribosomal protein L27 [K02899]
* BDBG_03513: mitochondrial 54S ribosomal protein YmL24/YmL14 [K02902]
* BDBG_02320: 50S ribosomal protein L30 [K02907]
* BDBG_01825: uncharacterized protein [K02914]
* BDBG_05695: 60S ribosomal protein L3 [K02925]
* BDBG_01423: 60S ribosomal protein L4 [K02930]
* BDBG_16892: 60S ribosomal protein L5 [K02932]
* BDBG_00255: 60S ribosomal protein L6 [K02934]
* BDBG_09243: 60S ribosomal protein L7 [K02937]
* BDBG_16076: 60S ribosomal protein L8 [K02936]
* BDBG_03651: 60S ribosomal protein L2 [K02938]
* BDBG_03929: 60S ribosomal protein L9 [K02940]
* BDBG_05471: 60S ribosomal protein L10 [K02866]
* BDBG_00192: 60S ribosomal protein L1 [K02865]
* BDBG_01848: 60S ribosomal protein L11 [K02868]
* BDBG_09449: 60S ribosomal protein L12 [K02870]
* BDBG_05056: 60S ribosomal protein L16 [K02872]
* BDBG_05318: 50S ribosomal protein L14e [K02875]
* BDBG_06388: 60S ribosomal protein L17 [K02880]
* BDBG_04822: 60S ribosomal protein L18 [K02883]
* BDBG_09119: 50S ribosomal protein L18Ae [K02882]
* BDBG_00791: 60S ribosomal protein L21 [K02889]
* BDBG_07887: 60S ribosomal protein L22 [K02891]
* BDBG_04060: 60S ribosomal protein L23 [K02894]
* BDBG_07669: 60S ribosomal protein L25 [K02893]
* BDBG_04938: ribosome biogenesis protein RLP24 [K02896]
* BDBG_06950: 60S ribosomal protein L24 [K02896]
* BDBG_01638: 60S ribosomal protein L26 [K02898]
* BDBG_06316: 60S ribosomal protein L27 [K02901]
* BDBG_08981: 60S ribosomal protein L28 [K02900]
* BDBG_09423: 50S ribosomal protein L28e [K02903]
* BDBG_04454: 60S ribosomal protein L29 [K02905]
* BDBG_05469: 60S ribosomal protein L30 [K02908]
* BDBG_03621: 60S ribosomal protein L31 [K02910]
* BDBG_02690: 50S ribosomal protein L32e [K02912]
* BDBG_04650: 60S ribosomal protein L34 [K02915]
* BDBG_06009: 60S ribosomal protein L35 [K02918]
* BDBG_01932: 50S ribosomal protein L35Ae [K02917]
* BDBG_01805: 60S ribosomal protein L36 [K02920]
* BDBG_02811: 50S ribosomal protein L37Ae [K02921]
* BDBG_01863: 60S ribosomal protein L38 [K02923]
* BDBG_08513: ribosomal L39 protein [K02924]
* BDBG_03195: ubiquitin-60S ribosomal protein L40 fusion protein [K02927]
* BDBG_08158: 60S ribosomal protein L42 [K02929]
* BDBG_09015: 60S acidic ribosomal protein P0 [K02941]
* BDBG_02554: 60S acidic ribosomal protein P1 [K02942]
* BDBG_04433: 60S acidic ribosomal protein P2 [K02943]
* BDBG_17006: 18S ribosomal RNA [K01979]
* BDBG_17011: 18S ribosomal RNA [K01979]
* BDBG_17012: 28S ribosomal RNA [K01982]
* BDBG_17007: 28S ribosomal RNA [K01982]
